EMBL GEMs Paracoccus sanguinis DSM 29303: Transport
Organism: Paracoccus sanguinis DSM 29303
49 reactions and 35 genes.
The model file names no subsystems; reactions are grouped by the subsystem or pathway that their identifiers have in BiGG, VMH, KEGG or MetaCyc, so a group may be only a fragment of its pathway.

reaction | equation | compartment | EC | gene rule | PMID
2PGLYCt6: 2 Phosphoglycolate transport inout via proton symport | H+ [extracellular space] + 2-Phosphoglycolate [extracellular space] <-> 2-Phosphoglycolate [cytosol] + H+ [cytosol] | several | - | - | -
3AMPt6: 3  AMP transport inout via proton symport | 3'-AMP [extracellular space] + H+ [extracellular space] <-> H+ [cytosol] + 3'-AMP [cytosol] | several | - | - | -
3CMPt6: 3  CMP transport in via proton symport | 3'-cmp [extracellular space] + H+ [extracellular space] <-> H+ [cytosol] + 3'-cmp [cytosol] | several | - | - | -
3GMPt6: Guanosine 3  phsophate transport inout via proton symport | 3'-GMP [extracellular space] + H+ [extracellular space] <-> H+ [cytosol] + 3'-GMP [cytosol] | several | - | - | -
3UMPt6: 3  UMP transport in via proton symport | 3'-UMP [extracellular space] + H+ [extracellular space] <-> H+ [cytosol] + 3'-UMP [cytosol] | several | - | - | -
ABZtex: 4 aminobenzoate extracellular to cytosol | 4-Aminobenzoate [extracellular space] <-> 4-Aminobenzoate [cytosol] | several | - | - | -
ASNt2r: L asparagine reversible transport via proton symport | L-Asparagine [extracellular space] + H+ [extracellular space] <-> L-Asparagine [cytosol] + H+ [cytosol] | several | - | - | -
CAt4: Calcium transport inout via proton antiporter | Calcium [cytosol] + H+ [extracellular space] <-> H+ [cytosol] + Calcium [extracellular space] | several | - | WP_036732645.1 | -
CD2abc1: Cadmium transport out via ABC system | ATP [cytosol] + Cadmium [cytosol] + H2O [cytosol] -> ADP [cytosol] + H+ [cytosol] + Phosphate [cytosol] + Cadmium [extracellular space] | several | 3.6.3.46 | WP_052176127.1 | -
CHLabc: Choline transport via ABC system | ATP [cytosol] + H2O [cytosol] + Choline [extracellular space] -> ADP [cytosol] + Choline [cytosol] + H+ [cytosol] + Phosphate [cytosol] | several | - | WP_036710421.1 and WP_036733115.1 and WP_052176346.1 and WP_074826075.1 | -
CHOLSabc_1: Choline sulfate transport in via ABC system | ATP [cytosol] + H2O [cytosol] + Choline sulfate [extracellular space] -> ADP [cytosol] + H+ [cytosol] + Phosphate [cytosol] + Choline sulfate [cytosol] | several | - | - | -
CITt12: Citrate transport in via Ni complex | Citrate [extracellular space] + H+ [extracellular space] + Nickel [extracellular space] -> Citrate [cytosol] + H+ [cytosol] + Nickel [cytosol] | several | - | - | -
CRO4t3: Chromate transport out via proton antiport | H+ [extracellular space] + Chromate [cytosol] -> H+ [cytosol] + Chromate [extracellular space] | several | - | - | -
DACTt3: Diacetyl transport out via proton antiport | H+ [extracellular space] + Diacetyl [cytosol] -> H+ [cytosol] + Diacetyl [extracellular space] | several | - | - | -
DALAt2r: D-alanine transport via proton symport | D-Alanine [extracellular space] + H+ [extracellular space] <-> D-Alanine [cytosol] + H+ [cytosol] | several | - | WP_036732649.1 | -
FRUpts: D-fructose transport via PEP:Pyr PTS | Phosphoenolpyruvate [cytosol] + D-Fructose [extracellular space] -> D-Fructose 1-phosphate [cytosol] + Pyruvate [cytosol] | several | - | WP_036709739.1 | -
GALCTNt2r: D-galactonate transport via proton symport, reversible | D-Galactonate [extracellular space] + H+ [extracellular space] <-> D-Galactonate [cytosol] + H+ [cytosol] | several | - | - | -
GALt2: D galactose transport in via proton symport | D-Galactose [extracellular space] + H+ [extracellular space] -> D-Galactose [cytosol] + H+ [cytosol] | several | - | - | -
GALTpts: Galactitol transport via PEP:Pyr PTS | Phosphoenolpyruvate [cytosol] + Galactitol [extracellular space] -> Galactitol 1-phosphate [cytosol] + Pyruvate [cytosol] | several | - | - | -
GALURt2r: D-galacturonate transport via proton symport, reversible | D-Galacturonate [extracellular space] + H+ [extracellular space] <-> D-Galacturonate [cytosol] + H+ [cytosol] | several | - | - | -
GLCURt2r: D-glucuronate transport via proton symport, reversible | D-Glucuronate [extracellular space] + H+ [extracellular space] <-> D-Glucuronate [cytosol] + H+ [cytosol] | several | - | - | -
GLNabc: L-glutamine transport via ABC system | ATP [cytosol] + H2O [cytosol] + L-Glutamine [extracellular space] -> ADP [cytosol] + L-Glutamine [cytosol] + H+ [cytosol] + Phosphate [cytosol] | several | 3.6.3.21 | WP_036730915.1 and WP_036730921.1 and WP_036735589.1 | -
GLUabc: L-glutamate transport via ABC system | ATP [cytosol] + H2O [cytosol] + L-Glutamate [extracellular space] -> ADP [cytosol] + L-Glutamate [cytosol] + H+ [cytosol] + Phosphate [cytosol] | several | 3.6.3.21 | WP_036701460.1 and WP_036732446.1 | -
GLYabcpp: Glycine transport via ABC system | ATP [cytosol] + H2O [cytosol] + Glycine [periplasm] -> ADP [cytosol] + Glycine [cytosol] + H+ [cytosol] + Phosphate [cytosol] | several | - | WP_036703421.1 and WP_036733860.1 and WP_036733875.1 and WP_052171906.1 | -
GLYBabc: Glycine betaine transport via ABC system | ATP [cytosol] + H2O [cytosol] + Glycine betaine [extracellular space] -> ADP [cytosol] + Glycine betaine [cytosol] + H+ [cytosol] + Phosphate [cytosol] | several | - | WP_036710421.1 and WP_036733115.1 and WP_052176346.1 and WP_074826075.1 | -
GLYBt2r: Glycine betaine transport via proton symport, reversible | Glycine betaine [extracellular space] + H+ [extracellular space] <-> Glycine betaine [cytosol] + H+ [cytosol] | several | - | WP_081969142.1 | -
GLYCOGENt: Glycogen transport in | Glycogen [extracellular space] -> Glycogen [cytosol] | several | - | - | -
HEXSabc: Hexanesulfonate transport via ABC system | ATP [cytosol] + H2O [cytosol] + Hexanesulfonate [extracellular space] -> ADP [cytosol] + H+ [cytosol] + Phosphate [cytosol] + Hexanesulfonate [cytosol] | several | - | - | -
HGt: Mercury transport | Hg2+ [extracellular space] <-> Hg2+ [cytosol] | several | - | - | -
ID3ACALDt: Indoleacetaldehyde transport  extracellular | Indole 3 acetaldehyde [cytosol] <-> Indole 3 acetaldehyde [extracellular space] | several | - | - | -
INSTt2: Inositol transport in via proton symport | H+ [extracellular space] + Myo-Inositol [extracellular space] <-> H+ [cytosol] + Myo-Inositol [cytosol] | several | - | - | -
Kabc: Potassium ABC transporter | ATP [cytosol] + H2O [cytosol] + Potassium [extracellular space] -> ADP [cytosol] + H+ [cytosol] + Potassium [cytosol] + Phosphate [cytosol] | several | 3.6.3.12 | WP_036731412.1 and WP_036731414.1 and WP_074826577.1 | -
LYSt3r: L lysine transport out via proton antiport reversible | L-Lysine [cytosol] + H+ [extracellular space] -> H+ [cytosol] + L-Lysine [extracellular space] | several | - | WP_074826962.1 | -
MALt10: Malate HNa lactate antiporter | L-Lactate [cytosol] + Sodium [cytosol] + 2 H+ [extracellular space] + L-Malate [extracellular space] -> 2 H+ [cytosol] + L-Malate [cytosol] + L-Lactate [extracellular space] + Sodium [extracellular space] | several | - | WP_052176288.1 | -
MAN1Pt6: MAN1P transport inout via proton symport | H+ [extracellular space] + D-Mannose 1-phosphate [extracellular space] <-> H+ [cytosol] + D-Mannose 1-phosphate [cytosol] | several | - | - | -
MAN6Pt6: MAN6P transport inout via proton symport | H+ [extracellular space] + D-Mannose 6-phosphate [extracellular space] <-> H+ [cytosol] + D-Mannose 6-phosphate [cytosol] | several | - | - | -
MGt5: Magnesium transport in/out via permease (no H+) | Magnesium [extracellular space] -> Magnesium [cytosol] | several | - | WP_036701362.1 | -
MNabc: Manganese transport via ABC system | ATP [cytosol] + H2O [cytosol] + Mn2+ [extracellular space] -> ADP [cytosol] + H+ [cytosol] + Mn2+ [cytosol] + Phosphate [cytosol] | several | 3.6.3.35 | WP_052176431.1 | -
PIabc: Phosphate transport via ABC system | ATP [cytosol] + H2O [cytosol] + Phosphate [extracellular space] -> ADP [cytosol] + H+ [cytosol] + 2 Phosphate [cytosol] | several | 3.6.3.27 | WP_036702391.1 or (WP_036702391.1 and WP_036733706.1 and WP_036733708.1 and WP_036733730.1) | -
SO4t2: Sulfate transport in via proton symport | H+ [extracellular space] + Sulfate [extracellular space] -> H+ [cytosol] + Sulfate [cytosol] | several | - | WP_036734087.1 | -
St: Sulfur diffusion | Sulfur [extracellular space] <-> Sulfur [cytosol] | several | - | none (spontaneous) | -
SULabc: Sulfate transport via ABC system | ATP [cytosol] + H2O [cytosol] + Sulfate [extracellular space] -> ADP [cytosol] + H+ [cytosol] + Phosphate [cytosol] + Sulfate [cytosol] | several | 3.6.3.25 | WP_036732605.1 | -
TSULabc: Thiosulfate transport via ABC system | ATP [cytosol] + H2O [cytosol] + Thiosulfate [extracellular space] -> ADP [cytosol] + H+ [cytosol] + Phosphate [cytosol] + Thiosulfate [cytosol] | several | 3.6.3.25 | WP_036732605.1 | -
XANt2: Xanthine transport in via proton symport | H+ [extracellular space] + Xanthine [extracellular space] -> H+ [cytosol] + Xanthine [cytosol] | several | - | WP_036705713.1 | -
ZNabc: Zinc transport via ABC system | ATP [cytosol] + H2O [cytosol] + Zinc [extracellular space] -> ADP [cytosol] + H+ [cytosol] + Phosphate [cytosol] + Zinc [cytosol] | several | 3.6.3.5 | WP_052176431.1 | -
Cuabc: Copper transport via ABC system | ATP [cytosol] + H2O [cytosol] + Cu2+ [extracellular space] -> ADP [cytosol] + Cu2+ [cytosol] + H+ [cytosol] + Phosphate [cytosol] | several | 3.6.3.4 | WP_036731031.1 | -
Cut1: Copper export via ATPase | ATP [cytosol] + Cu2+ [cytosol] + H2O [cytosol] -> ADP [cytosol] + H+ [cytosol] + Phosphate [cytosol] + Cu2+ [extracellular space] | several | 3.6.3.4 | WP_036731031.1 or WP_074827074.1 | -
FORt2: Formate transport in via proton symport | Formate [extracellular space] + H+ [extracellular space] -> Formate [cytosol] + H+ [cytosol] | several | - | WP_036733648.1 | -
FORti: Formate transport via diffusion | Formate [cytosol] -> Formate [extracellular space] | several | - | WP_036733648.1 | -